Clusters of the STRING functional association network
Organism: Sus scrofa

Mostly uncharacterized, incl. Low-density lipoprotein receptor domain class A, and Cell wall disruption in another organism: DISP3, SLC14A1, F1SSK0_PIG, HMCN2, LOC100520832, LRCH1, ZNF26, C10orf90, LIPH, MPV17L2, C11orf54, CHPF2, RHOU, HEPHL1, SPINK7, MS4A8, REG3G, DUPD1, LRP2BP, NXNL2, LOC100625810, CEP295, MTURN, LRP12, TMEM135, LRPAP1, SYT13, LRP10, CSRNP3, LRP2, ASPG, SLITRK4, CTIF, LRP11, A0A5G2QGV7_PIG, LOC110259258, A0A5G2QGU3_PIG, DACH1, LRP1, STUM, MPV17
Mixed, incl. Low-density lipoprotein receptor domain class A, and Cell wall disruption in another organism: DISP3, SLC14A1, F1SSK0_PIG, HMCN2, LOC100520832, LRCH1, ZNF26, MPV17L2, CHPF2, RHOU, HEPHL1, SPINK7, MS4A8, REG3G, DUPD1, LRP2BP, NXNL2, LOC100625810, MTURN, LRP12, TMEM135, LRPAP1, SYT13, LRP10, CSRNP3, LRP2, ASPG, SLITRK4, CTIF, LRP11, DACH1, LRP1, MPV17
Mixed, incl. Cell wall disruption in another organism, and Mpv17/PMP22: DISP3, HMCN2, LOC100520832, MPV17L2, CHPF2, HEPHL1, SPINK7, MS4A8, REG3G, DUPD1, NXNL2, LOC100625810, TMEM135, CSRNP3, ASPG, SLITRK4, MPV17
Mixed, incl. Cell wall disruption in another organism, and G2F domain: DISP3, HMCN2, LOC100520832, SPINK7, REG3G, NXNL2, LOC100625810, CSRNP3, ASPG, SLITRK4
Mixed, incl. G2F domain, and MMPL family: DISP3, HMCN2, NXNL2, CSRNP3, SLITRK4
Mixed, incl. Low-density lipoprotein (LDL) receptor class A, conserved site, and Urea transporter: SLC14A1, LRCH1, ZNF26, RHOU, LRP2BP, LRP12, LRPAP1, LRP10, LRP2, CTIF, LRP11, DACH1, LRP1
Mixed, incl. Regulation of very-low-density lipoprotein particle clearance, and Endosome lumen: LRP2BP, LRPAP1, LRP2, LRP11, LRP1
Mixed, incl. Urea transporter, and Negative regulation of T cell migration: SLC14A1, LRCH1, ZNF26, LRP10, CTIF
Mixed, incl. ALMS motif, and Arginine binding: C10orf90, LIPH, C11orf54, CEP295, A0A5G2QGV7_PIG, LOC110259258, A0A5G2QGU3_PIG
Spliceosomal tri-snRNP complex assembly, and U4/U6 snRNP: SNRNP200, PRPF8, PRPF4, PRPF31, PRPF6, PRPF3
Mixed, incl. RNase H, and TLV/ENV coat polyprotein: RTL6, LIN37, MYBL2, ZNF70, LOC100524517, NEURL4, LOC102164731, LOC110259374, ZNF232, I3LM85_PIG, RTL9, I3LTS7_PIG, SORBS1, ZNF8, LIN54, LIN9, CRYZ, TCAF1, ZNF891, FOXM1, A0A287ALP7_PIG, RBBP4, MYBL1, LOC100521485, LOC100518170, ZNF189, LOC100624077, LOC100515044, ZNF454, A0A287BDG6_PIG, A0A287BGY9_PIG, ZNF853, ZNF140, TESMIN, A0A5G2QER4_PIG, A0A5G2QD82_PIG, WDR87, A0A480K168_PIG, A0A5G2R1M0_PIG, NAF1, A0A5G2QQM5_PIG, A0A5G2QZU4_PIG, LIN52, MYB, A0A5G2R000_PIG, ZNF594, A0A5G2R1F1_PIG, EMCN, A0A5G2R922_PIG, A0A5G2R6M0_PIG, A0A5G2R871_PIG, A0A5G2RLP4_PIG, A0A5G2RLT5_PIG, A0A5G2RG62_PIG, A0A5G2RD11_PIG
Mixed, incl. RNase H, and TLV/ENV coat polyprotein: RTL6, LIN37, MYBL2, LOC100524517, LOC102164731, LOC110259374, I3LM85_PIG, RTL9, I3LTS7_PIG, SORBS1, LIN54, LIN9, FOXM1, A0A287ALP7_PIG, RBBP4, MYBL1, LOC100624077, A0A287BDG6_PIG, A0A287BGY9_PIG, TESMIN, A0A5G2QER4_PIG, A0A5G2QD82_PIG, WDR87, A0A480K168_PIG, A0A5G2R1M0_PIG, NAF1, A0A5G2QQM5_PIG, A0A5G2QZU4_PIG, LIN52, MYB, A0A5G2R1F1_PIG, EMCN, A0A5G2R922_PIG, A0A5G2R6M0_PIG, A0A5G2R871_PIG, A0A5G2RLP4_PIG, A0A5G2RLT5_PIG, A0A5G2RG62_PIG, A0A5G2RD11_PIG
Mixed, incl. RNase H, and TLV/ENV coat polyprotein: LIN37, MYBL2, LOC102164731, I3LM85_PIG, I3LTS7_PIG, SORBS1, LIN54, LIN9, FOXM1, A0A287ALP7_PIG, RBBP4, MYBL1, LOC100624077, A0A287BDG6_PIG, A0A287BGY9_PIG, TESMIN, A0A5G2QER4_PIG, A0A5G2QD82_PIG, WDR87, A0A5G2R1M0_PIG, NAF1, A0A5G2QQM5_PIG, A0A5G2QZU4_PIG, LIN52, MYB, A0A5G2R1F1_PIG, EMCN, A0A5G2R922_PIG, A0A5G2R6M0_PIG, A0A5G2R871_PIG, A0A5G2RLT5_PIG, A0A5G2RG62_PIG, A0A5G2RD11_PIG
Mixed, incl. ENV polyprotein (coat polyprotein), and C-myb, C-terminal: LIN37, MYBL2, LOC102164731, I3LM85_PIG, SORBS1, LIN54, LIN9, FOXM1, A0A287ALP7_PIG, RBBP4, MYBL1, LOC100624077, A0A287BDG6_PIG, A0A287BGY9_PIG, TESMIN, WDR87, A0A5G2R1M0_PIG, NAF1, LIN52, MYB, A0A5G2R1F1_PIG, EMCN, A0A5G2R922_PIG, A0A5G2R6M0_PIG, A0A5G2R871_PIG, A0A5G2RD11_PIG
Mixed, incl. ENV polyprotein (coat polyprotein), and C-myb, C-terminal: LIN37, MYBL2, LOC102164731, I3LM85_PIG, SORBS1, LIN54, LIN9, FOXM1, A0A287ALP7_PIG, RBBP4, MYBL1, LOC100624077, A0A287BDG6_PIG, A0A287BGY9_PIG, TESMIN, WDR87, NAF1, LIN52, MYB, EMCN, A0A5G2R871_PIG
Mixed, incl. C-myb, C-terminal, and G0 and Early G1: LIN37, MYBL2, SORBS1, LIN54, LIN9, FOXM1, A0A287ALP7_PIG, RBBP4, MYBL1, A0A287BGY9_PIG, TESMIN, WDR87, NAF1, LIN52, MYB, EMCN
Mixed, incl. C-myb, C-terminal, and Myb complex: LIN37, MYBL2, LIN54, LIN9, FOXM1, A0A287ALP7_PIG, RBBP4, MYBL1, WDR87, LIN52, MYB
G0 and Early G1: LIN37, LIN54, LIN9, RBBP4, LIN52
Mixed, incl. Regulation of growth hormone activity, and Peptidase M60-like family: ZNF70, NEURL4, ZNF232, ZNF8, CRYZ, TCAF1, LOC100521485, LOC100518170, ZNF189, ZNF454, ZNF853, ZNF140, ZNF594
Krueppel associated box, and Zinc finger: ZNF70, ZNF454, ZNF853, ZNF140, ZNF594
Mixed, incl. Regulation of growth hormone activity, and Peptidase M60-like family: NEURL4, ZNF232, CRYZ, TCAF1, LOC100521485, LOC100518170
Mixed, incl. DDE transposase sub-family, and DNA integration: BPHL, PGBD1, LOC100624062, RDH14, THAP9, LOC100514009, PNPLA4, CCNQ, STEAP4, LRRC72, SOCS7, SLC29A4, THAP6, FAM193A, GIN1, TEX47, LOC102161330, LOC110257903, TIGD5, CDC42SE1, F8S321_PIG, LOC110258926, TMEM61, ZBTB44, LOC110258925, AKAP17A, LOC110257936, SFT2D2, ZBED8, LOC110257938, LOC102159510, TIGD2, ZBED1, PGBD5, ZNF862, PGBD2, PNPLA4-2, POGK, ZBED4, LOC110257900, P2RY8, TIGD4, A0A5G2QDQ9_PIG, LOC110261337, A0A5G2QZQ0_PIG, LOC110261288, CDHR1, LOC110259478, DHRSX, F8S329_PIG, CYB561, EVI5L
Mixed, incl. DDE transposase sub-family, and Transposase activity: PGBD1, THAP9, LOC100514009, STEAP4, SOCS7, SLC29A4, THAP6, GIN1, TEX47, TIGD5, F8S321_PIG, TMEM61, ZBTB44, AKAP17A, SFT2D2, ZBED8, TIGD2, ZBED1, PGBD5, ZNF862, PGBD2, POGK, TIGD4, A0A5G2QDQ9_PIG, LOC110261337, A0A5G2QZQ0_PIG, LOC110261288, CDHR1, F8S329_PIG, CYB561, EVI5L
Mixed, incl. DDE transposase sub-family, and DDE transposase sub-family: PGBD1, THAP9, LOC100514009, SOCS7, GIN1, TIGD5, F8S321_PIG, AKAP17A, ZBED8, TIGD2, ZBED1, PGBD5, PGBD2, POGK, TIGD4, LOC110261337, A0A5G2QZQ0_PIG, F8S329_PIG, EVI5L
Mixed, incl. DDE transposase sub-family, and Integrase, catalytic core: PGBD1, THAP9, GIN1, F8S321_PIG, AKAP17A, ZBED8, ZBED1, PGBD5, PGBD2, POGK, F8S329_PIG, EVI5L
DDE transposase sub-family, and BED zinc finger: PGBD1, THAP9, ZBED8, ZBED1, PGBD5, PGBD2
DNA binding HTH domain, Psq-type, and Pre-SET motif: LOC100514009, SOCS7, TIGD5, TIGD2, TIGD4
Mixed, incl. Equilibrative nucleoside transporter, and Got1/Sft2-like family: SLC29A4, ZBTB44, SFT2D2, ZNF862, LOC110261288, CDHR1
U2 snRNP: SF3B4, SF3B6, SF3B2, SF3B1, PHF5A, SF3A1, A0A287ANQ5_PIG, SF3B3, SNRPA1, DDX46, SF3A3
Mixed, incl. 11-cis-retinol dehydrogenase activity, and Diolein transacylation activity: BPHL, LOC100624062, RDH14, PNPLA4, CCNQ, LRRC72, LOC102161330, LOC110257903, CDC42SE1, LOC110258926, LOC110258925, LOC110257936, LOC110257938, LOC102159510, PNPLA4-2, LOC110257900, P2RY8, LOC110259478, DHRSX
Mixed, incl. PI-PLC X domain-containing protein 1/2/3, and 11-cis-retinol dehydrogenase activity: RDH14, LOC110258926, LOC110258925, LOC110257936, LOC110257938, P2RY8
U12-type spliceosomal complex: SF3B4, SF3B6, SF3B2, SF3B1, PHF5A, SF3B3
Diolein transacylation activity, and Alpha/beta hydrolase family: BPHL, PNPLA4, CDC42SE1, PNPLA4-2, DHRSX
Mostly uncharacterized, incl. Otopetrin, and Olfactomedin-like domains: SLC15A5, THAP11, NPAS1, TMEM160, ARHGAP39, C8orf82, LRRC24, MFSD3, ADCK5, SMPD5, OC90, PRSS27, KIAA1211L, OTOP1, PIK3IP1, ZMIZ1, ENTPD7, CPN1, PKD2L1, CALHM1, BTBD2, NIM1K, LEXM, CPN2, OTOP2, ZC3H3, TMEM128, SPEM2, LRRC14, FASTKD1, PGAP2, GRINA, GBX1, TMEM267, TOR1AIP1, OLFML2B, A0A287B9Q7_PIG, ENSSSCP00000053389, SEMA4G, TLDC2, CYHR1, C5orf34, KMT5A, CYBC1, QSOX1, FAM102A, OLFML2A
Mostly uncharacterized, incl. Olfactomedin-like domains, and RHOF GTPase cycle: SLC15A5, NPAS1, TMEM160, ARHGAP39, C8orf82, LRRC24, MFSD3, ADCK5, SMPD5, PRSS27, KIAA1211L, PIK3IP1, ZMIZ1, BTBD2, NIM1K, LEXM, ZC3H3, SPEM2, LRRC14, FASTKD1, PGAP2, GRINA, GBX1, TMEM267, TOR1AIP1, OLFML2B, A0A287B9Q7_PIG, ENSSSCP00000053389, TLDC2, CYHR1, C5orf34, KMT5A, CYBC1, QSOX1, FAM102A, OLFML2A
Mostly uncharacterized, incl. Olfactomedin-like domains, and CRACD-like: SLC15A5, NPAS1, TMEM160, ARHGAP39, C8orf82, MFSD3, ADCK5, SMPD5, PRSS27, KIAA1211L, PIK3IP1, NIM1K, ZC3H3, LRRC14, FASTKD1, PGAP2, GRINA, GBX1, TMEM267, TOR1AIP1, OLFML2B, A0A287B9Q7_PIG, ENSSSCP00000053389, CYHR1, C5orf34, KMT5A, QSOX1, OLFML2A
Mostly uncharacterized, incl. Olfactomedin-like domains, and Sulfhydryl oxidase: SLC15A5, NPAS1, TMEM160, ARHGAP39, C8orf82, MFSD3, ADCK5, PIK3IP1, NIM1K, LRRC14, PGAP2, GBX1, TMEM267, TOR1AIP1, OLFML2B, A0A287B9Q7_PIG, ENSSSCP00000053389, C5orf34, QSOX1, OLFML2A
Mostly uncharacterized, incl. acetyl-CoA transport, and MyTH4 domain: SLC15A5, ARHGAP39, C8orf82, MFSD3, ADCK5, PIK3IP1, NIM1K, LRRC14, PGAP2, TMEM267, C5orf34
Mixed, incl. acetyl-CoA transport, and ABC1 atypical kinase-like domain: SLC15A5, MFSD3, ADCK5, PGAP2, TMEM267
Mixed, incl. Sulfhydryl oxidase, and Torsin-1A-interacting protein 1/2: TOR1AIP1, OLFML2B, ENSSSCP00000053389, QSOX1, OLFML2A
